# Glyma.10G053500 targets

Organism: Glycine max
Source: PlantRegMap
Method: promoter motif matches that lie in conserved elements or pass the FunTFBS conservation filter

Targets with a functional binding site (FunTFBS) (16):
Glyma.05G191900, Glyma.19G157200, Glyma.12G241500, Glyma.09G041600, Glyma.11G027500, Glyma.01G118600, Glyma.17G104000, Glyma.18G066900, Glyma.07G201000, Glyma.17G014000, Glyma.10G255900, Glyma.19G157100, Glyma.19G178600, Glyma.17G146700, Glyma.05G231300, Glyma.12G139600

Targets with a motif in a conserved element (139):
Glyma.01G015800 Glyma.01G059700 Glyma.01G063800 Glyma.01G072000 Glyma.01G079500 Glyma.01G140400 Glyma.01G181200 Glyma.01G199400 Glyma.01G211900 Glyma.01G235300 Glyma.02G008200 Glyma.02G035100 Glyma.02G096100 Glyma.02G196500 Glyma.02G271200 Glyma.03G008100 Glyma.03G077700 Glyma.03G143000 Glyma.03G172000 Glyma.03G177800 Glyma.03G212100 Glyma.04G061200 Glyma.04G081000 Glyma.04G081100 Glyma.04G171600
Glyma.04G197900 Glyma.04G222800 Glyma.05G029900 Glyma.05G051700 Glyma.05G053000 Glyma.05G132900 Glyma.05G166600 Glyma.05G198800 Glyma.05G225100 Glyma.05G233700 Glyma.06G019600 Glyma.06G192300 Glyma.06G208400 Glyma.06G284500 Glyma.07G029700 Glyma.07G032100 Glyma.07G069500 Glyma.07G078400 Glyma.07G114500 Glyma.07G265600 Glyma.08G008800 Glyma.08G022400 Glyma.08G035900 Glyma.08G087300 Glyma.08G158900
Glyma.08G161100 Glyma.08G180900 Glyma.08G196400 Glyma.08G256300 Glyma.09G011700 Glyma.09G015400 Glyma.09G069700 Glyma.09G154100 Glyma.09G184000 Glyma.09G268800 Glyma.10G085400 Glyma.10G153400 Glyma.10G165900 Glyma.10G173600 Glyma.10G183800 Glyma.10G231400 Glyma.10G291000 Glyma.11G042500 Glyma.11G060900 Glyma.11G061000 Glyma.11G247100 Glyma.12G014500 Glyma.12G096100 Glyma.12G150900 Glyma.12G188600
Glyma.12G233900 Glyma.13G101800 Glyma.13G164600 Glyma.13G253700 Glyma.13G255200 Glyma.13G261000 Glyma.13G270200 Glyma.13G272500 Glyma.13G286200 Glyma.13G288700 Glyma.13G294200 Glyma.13G322100 Glyma.13G325000 Glyma.14G051600 Glyma.14G068300 Glyma.14G089400 Glyma.14G132100 Glyma.14G153900 Glyma.14G163600 Glyma.14G175900 Glyma.15G107900 Glyma.15G149500 Glyma.15G245200 Glyma.16G003300 Glyma.16G018000
Glyma.16G028500 Glyma.16G082600 Glyma.16G104500 Glyma.16G204700 Glyma.17G023600 Glyma.17G068700 Glyma.17G096800 Glyma.17G097200 Glyma.17G105200 Glyma.17G106500 Glyma.17G128200 Glyma.17G143700 Glyma.17G144700 Glyma.17G161500 Glyma.17G168000 Glyma.17G198000 Glyma.17G210700 Glyma.17G214900 Glyma.17G215000 Glyma.18G005600 Glyma.18G007000 Glyma.18G007100 Glyma.18G010200 Glyma.18G065000 Glyma.18G067800
Glyma.18G202400 Glyma.18G297400 Glyma.19G054400 Glyma.19G060600 Glyma.19G174700 Glyma.20G047200 Glyma.20G086900 Glyma.20G122600 Glyma.20G135600 Glyma.20G136100 Glyma.20G152500 Glyma.20G184900 Glyma.20G207200 Glyma.20G247900
